# Solute transport > carrier-mediated transport > glycerate:glycolate transporter (PLGG1)

Organism: Setaria italica
Source: MapMan bin assignment (PLAZA 5.0)

Genes assigned to this bin (1):
- Seita.9G306500

Identifier: 24.2.18
Parent bin: Solute transport > carrier-mediated transport
